# Dennd5b
Organism: Mus musculus (translated from human by orthology)
Evidence: text mining, prediction, high-throughput screens or automatic expansion of pathway diagrams; not curated as such by hand
Identifier: A2RSQ0
Protein name: DENN domain-containing protein 5B

Text-mined or predicted regulation:
Esr1 (Estrogen receptor) regulates transcription of Dennd5b [HTRIdb, PAZAR, DoRothEA confidence D; PMID 18414489]
Transcription factors without a cited paper, each regulates transcription of Dennd5b: Cebpa, Ctcf, E2f1, Egr1, Foxa1, Gata3, Hnf4a, Prdm14, Spi1, Stat1, Tfap2c [PAZAR, DoRothEA confidence D]; Fos [HOCOMOCO, JASPAR, PAZAR, DoRothEA confidence C]; Foxp1 [ARACNe-GTEx, PAZAR, DoRothEA confidence D]